Pyridoxal 5'-phosphate salvage in Antarcticibacterium flavum

Class: Cofactor metabolism. Proteins placed by automatic annotation (unreviewed entries).

Sub-pathway: pyridoxal 5'-phosphate from pyridoxine 5'-phosphate
Step 1 of 1: pyridoxal 5'-phosphate synthase (EC 1.4.3.5). Genes: pdxH (FHG64_02085, A0A5B7WYT0)
  pyridoxine 5'-phosphate + O2 = pyridoxal 5'-phosphate + H2O2 [RHEA:15149]
  pyridoxamine 5'-phosphate + O2 + H2O = pyridoxal 5'-phosphate + H2O2 + NH4(+) [RHEA:15817]
